Fatty acid beta-oxidation in Afipia felis

Class: Lipid metabolism. Proteins placed by automatic annotation (unreviewed entries).

Member: long-chain-acyl-CoA dehydrogenase (EC 1.3.8.8); medium-chain acyl-CoA dehydrogenase (EC 1.3.8.7). Genes: fadE (BN961_00625, A0A090MNI5)
  a long-chain 2,3-saturated fatty acyl-CoA + oxidized [electron-transfer flavoprotein] + H(+) = a long-chain (2E)-enoyl-CoA + reduced [electron-transfer flavoprotein] [RHEA:17721]
  a medium-chain 2,3-saturated fatty acyl-CoA + oxidized [electron-transfer flavoprotein] + H(+) = a medium-chain (2E)-enoyl-CoA + reduced [electron-transfer flavoprotein] [RHEA:14477]
Member: 3-hydroxyacyl-CoA dehydrogenase (EC 1.1.1.35). Genes: fadJ (BN961_00627, A0A090MI92)
  a (3S)-3-hydroxyacyl-CoA + NAD(+) = a 3-oxoacyl-CoA + NADH + H(+) [RHEA:22432]
